# Polyketide sugar unit biosynthesis - Peribacillus sp. R9-11
KEGG pathway peri00523
Organism: Peribacillus sp. R9-11 (Prokaryotes > Bacteria > Bacilli > Peribacillus)
The steps and any description are KEGG's general ones. This genome's genes are matched to them by orthology.
Class: Metabolism > Metabolism of terpenoids and polyketides

dTDP-L-Rha biosynthesis, Glc-1P => dTDP-L-Rha (module M00793, complete in this genome):
1. D-Glucose 1-phosphate => dTDP-glucose. dTTP + D-Glucose 1-phosphate <=> Diphosphate + dTDP-glucose (R02328, EC 2.7.7.24). Catalysed by glucose-1-phosphate thymidylyltransferase: rfbA (RE409_29820).
2. dTDP-glucose => dTDP-4-oxo-6-deoxy-D-glucose. dTDP-glucose <=> dTDP-4-oxo-6-deoxy-D-glucose + H2O (R06513, EC 4.2.1.46). Catalysed by dTDP-glucose 4,6-dehydratase: rfbB (RE409_29815).
3. dTDP-4-oxo-6-deoxy-D-glucose <=> dTDP-4-dehydro-beta-L-rhamnose (R06514, EC 5.1.3.13). Catalysed by dTDP-4-dehydrorhamnose 3,5-epimerase: RE409_29805.
4. dTDP-4-dehydro-beta-L-rhamnose => dTDP-L-rhamnose. dTDP-L-rhamnose + NADP+ <=> dTDP-4-dehydro-beta-L-rhamnose + NADPH + H+ (R02777, EC 1.1.1.133). Catalysed by dTDP-4-dehydrorhamnose reductase: rfbD (RE409_29810).

Modules complete in this genome:
* dTDP-L-Rha biosynthesis, Glc-1P => dTDP-L-Rha (M00793)
